One subsystem of Gut microbiome atlas model msp_0911, a genome-scale metabolic model of unclassified Clostridiales 4 (metagenomic species pangenome msp_0911): 11 reactions.
The model file names no subsystems; reactions are grouped by the subsystem or pathway that their identifiers have in BiGG, VMH, KEGG or MetaCyc, so a group may be only a fragment of its pathway.

- ATP + D-Ribose → ADP + ribose-5-phosphate in the cytosol. ATP:D-ribose 5-phosphotransferase (EC 2.7.1.15), no gene assigned.
- ATP + ribose-5-phosphate → AMP + PRPP in the cytosol. ATP:D-ribose-5-phosphate pyrophosphotransferase (EC 2.7.6.1), no gene assigned.
- ribose-5-phosphate ⇌ D-Ribulose5-phosphate in the cytosol. D-Ribose-5-phosphate ketol-isomerase (EC 5.3.1.6), no gene assigned.
- D-Ribulose5-phosphate ⇌ D-Xylulose5-phosphate in the cytosol. D-Ribulose-5-phosphate 3-epimerase (EC 5.1.3.1), no gene assigned.
- Ribose 1-phosphate ⇌ ribose-5-phosphate in the cytosol. D-Ribose 1,5-phosphomutase (EC 5.4.2.2, 5.4.2.7), no gene assigned.
- ATP + 2-keto-3-deoxygluconate → ADP + 2-Keto-3-deoxy-6-phosphogluconate in the cytosol. ATP:2-dehydro-3-deoxy-D-gluconate 6-phosphotransferase (EC 2.7.1.45), no gene assigned.
- 2-Keto-3-deoxy-6-phosphogluconate ⇌ Pyruvate + Glyceraldehyde3-phosphate in the cytosol. 2-dehydro-3-deoxy-D-gluconate-6-phosphate (EC 4.1.2.14), no gene assigned.
- deoxyribose-5-phosphate ⇌ Acetaldehyde + Glyceraldehyde3-phosphate in the cytosol. 2-Deoxy-D-ribose-5-phosphate acetaldehyde-lyase (EC 4.1.2.4), no gene assigned.
- Glyceraldehyde3-phosphate + Sedoheptulose7-phosphate → ribose-5-phosphate + D-Xylulose5-phosphate in the cytosol. Sedoheptulose-7-phosphate:D-glyceraldehyde-3-phosphate (EC 2.2.1.1), no gene assigned.
- deoxyribose-1-phosphate ⇌ deoxyribose-5-phosphate in the cytosol. 2-Deoxy-D-ribose 1-phosphate 1,5-phosphomutase (EC 5.4.2.7), no gene assigned.
- ADP + deoxyribose-5-phosphate ⇌ ATP + Thyminose in the cytosol. Deoxyribokinase (EC 2.7.1.15), no gene assigned.

Subsystem: Pentose phosphate pathway